Organism: Schizosaccharomyces japonicus yFS275. Proteins placed by automatic annotation (unreviewed entries).

Sub-pathway: GMP from XMP (L-Gln route)
Step 1 of 1: GMP synthase (glutamine-hydrolyzing) (EC 6.3.5.2). Genes: gua2 (SJAG_04634, B6K7C6)
  XMP + L-glutamine + ATP + H2O = GMP + L-glutamate + AMP + diphosphate + 2 H(+) [RHEA:11680]

Pathway: GMP biosynthesis (purine metabolism) in Schizosaccharomyces japonicus yFS275.
